Heme O biosynthesis in Maritimibacter harenae

Class: Porphyrin-containing compound metabolism. Proteins placed by automatic annotation (unreviewed entries).

Sub-pathway: heme O from protoheme
Step 1 of 1: heme o synthase (EC 2.5.1.141). Genes: ctaB (GQE99_06445, A0A845M0V5)
  heme b + (2E,6E)-farnesyl diphosphate + H2O = Fe(II)-heme o + diphosphate [RHEA:28070]
